# Protein translocation > nucleus > nucleocytoplasmic transport > nuclear pore complex (NPC) > outer ring > scaffold nucleoporin (RAE1)

Organism: Oryza sativa Kitaake
Source: MapMan bin assignment (PLAZA 5.0)

Genes assigned to this bin (2):
- OsKitaake08g051800
- OsKitaake01g254600

Identifier: 23.5.1.1.1.9
Parent bin: Protein translocation > nucleus > nucleocytoplasmic transport > nuclear pore complex (NPC) > outer ring
